Glutamate metabolism in Pricia antarctica DSM 23421
Subsystem of EMBL GEMs Pricia antarctica DSM 23421, a genome-scale metabolic model of Pricia antarctica DSM 23421. It holds 6 reactions and 9 genes.
The model file names no subsystems; reactions are grouped by the subsystem or pathway that their identifiers have in BiGG, VMH, KEGG or MetaCyc, so a group may be only a fragment of its pathway.

reaction | equation | compartment | EC | gene rule | PMID
GLUNpp: Glutaminase | L-Glutamine + H2O → L-Glutamate + Ammonium | periplasm | 6.3.5.5 | WP_091866127.1 or WP_091867266.1 | -
GLNS: Glutamine synthetase | ATP + L-Glutamate + Ammonium → ADP + L-Glutamine + H+ + Phosphate | cytosol | 6.3.1.2 | WP_091866775.1 or WP_091866777.1 | -
GLUN: Glutaminase | L-Glutamine + H2O → L-Glutamate + Ammonium | cytosol | 6.3.5.5 | WP_091866127.1 or WP_091869910.1 | -
GLUDxi: Glutamate dehydrogenase  NAD | L-Glutamate + H2O + NAD+ → 2-Oxoglutarate + H+ + NADH + Ammonium | cytosol | 1.4.1.4 | WP_091871774.1 | -
GLUDy: Glutamate dehydrogenase (NADP) | L-Glutamate + H2O + NADP+ ⇌ 2-Oxoglutarate + H+ + NADPH + Ammonium | cytosol | 1.4.1.4 | WP_091865073.1 or WP_091871774.1 | -
GLUSy: Glutamate synthase (NADPH) | 2-Oxoglutarate + L-Glutamine + H+ + NADPH → 2 L-Glutamate + NADP+ | cytosol | 1.4.1.13 | WP_091872240.1 and WP_091872244.1 | -

Genes: WP_091866775.1, WP_091866777.1, WP_091871774.1, WP_091865073.1, WP_091866127.1, WP_091869910.1, WP_091867266.1, WP_091872240.1, WP_091872244.1